Organism: Tardibacter chloracetimidivorans. Proteins placed by automatic annotation (unreviewed entries).

Sub-pathway: 7,8-diaminononanoate from 8-amino-7-oxononanoate (SAM route)
Step 1 of 1: adenosylmethionine--8-amino-7-oxononanoate transaminase (EC 2.6.1.62). Genes: bioA (BSL82_02590, A0A1L3ZRS3)
  (8S)-8-amino-7-oxononanoate + S-adenosyl-L-methionine = S-adenosyl-4-methylsulfanyl-2-oxobutanoate + (7R,8S)-7,8-diammoniononanoate [RHEA:16861]

Sub-pathway: biotin from 7,8-diaminononanoate
Step 1 of 2: dethiobiotin synthase (EC 6.3.3.3). Genes: bioD (BSL82_02595, A0A1L3ZRS7)
  (7R,8S)-7,8-diammoniononanoate + CO2 + ATP = (4R,5S)-dethiobiotin + ADP + phosphate + 3 H(+) [RHEA:15805]
Step 2 of 2: biotin synthase (EC 2.8.1.6). Genes: bioB (BSL82_07265, A0A1L3ZU15)
  (4R,5S)-dethiobiotin + (sulfur carrier)-SH + 2 reduced [2Fe-2S]-[ferredoxin] + 2 S-adenosyl-L-methionine = (sulfur carrier)-H + biotin + 2 5'-deoxyadenosine + 2 L-methionine + 2 oxidized [2Fe-2S]-[ferredoxin] [RHEA:22060]

Pathway: biotin biosynthesis (cofactor biosynthesis) in Tardibacter chloracetimidivorans.
